Organism: Miscanthus sinensis
Source: MapMan bin assignment (PLAZA 5.0)

Genes assigned to this bin (3):
- Misin07G345200
- Misin15G119000
- MisinT510200

MapMan bin: Protein modification > glycosylation > N-linked glycosylation > dolichol-phosphate-linked oligosaccharide precursor assembly > ALG13-ALG14 UDP-N-acetylglucosamine transferase heterodimer > catalytic component ALG13
Identifier: 18.1.1.4.2.1
Parent bin: Protein modification > glycosylation > N-linked glycosylation > dolichol-phosphate-linked oligosaccharide precursor assembly > ALG13-ALG14 UDP-N-acetylglucosamine transferase heterodimer
